Pathway: Terpenoid backbone biosynthesis - Solicola gregarius
KEGG pathway sgrg00900
Organism: Solicola gregarius (Prokaryotes > Bacteria > Actinomycetota > Solicola)
The steps and any description are KEGG's general ones. This genome's genes are matched to them by orthology.
Class: Metabolism > Metabolism of terpenoids and polyketides

[C5 isoprenoid biosynthesis, non-mevalonate pathway (module M00096, partly present)]
Step 1: D-Glyceraldehyde 3-phosphate + Pyruvate <=> 1-Deoxy-D-xylulose 5-phosphate. Pyruvate + D-Glyceraldehyde 3-phosphate <=> 1-Deoxy-D-xylulose 5-phosphate + CO2 (R05636, EC 2.2.1.7). Catalysed by 1-deoxy-D-xylulose-5-phosphate synthase: dxs (L0C25_20430).
Step 2: 1-Deoxy-D-xylulose 5-phosphate => 2-C-Methyl-D-erythritol 4-phosphate. 2-C-Methyl-D-erythritol 4-phosphate + NADP+ <=> 1-Deoxy-D-xylulose 5-phosphate + NADPH + H+ (R05688, EC 1.1.1.267). Catalysed by 1-deoxy-D-xylulose-5-phosphate reductoisomerase: dxr (L0C25_18260).
Step 3: 2-C-Methyl-D-erythritol 4-phosphate => 4-(Cytidine 5'-diphospho)-2-C-methyl-D-erythritol. Reaction R05633. No gene is listed for this step.
Step 4: 4-(Cytidine 5'-diphospho)-2-C-methyl-D-erythritol => 2-Phospho-4-(cytidine 5'-diphospho)-2-C-methyl-D-erythritol. 4-(Cytidine 5'-diphospho)-2-C-methyl-D-erythritol + ATP <=> 2-Phospho-4-(cytidine 5'-diphospho)-2-C-methyl-D-erythritol + ADP (R05634, EC 2.7.1.148). Catalysed by 4-diphosphocytidyl-2-C-methyl-D-erythritol kinase: L0C25_05800.
Step 5: 2-Phospho-4-(cytidine 5'-diphospho)-2-C-methyl-D-erythritol => 2-C-Methyl-D-erythritol 2,4-cyclodiphosphate. 2-Phospho-4-(cytidine 5'-diphospho)-2-C-methyl-D-erythritol <=> 2-C-Methyl-D-erythritol 2,4-cyclodiphosphate + CMP (R05637, EC 4.6.1.12). Catalysed by 2-C-methyl-D-erythritol 2,4-cyclodiphosphate synthase: ispF (L0C25_07190).
Step 6: 2-C-Methyl-D-erythritol 2,4-cyclodiphosphate => 1-Hydroxy-2-methyl-2-butenyl 4-diphosphate. 2-C-Methyl-D-erythritol 2,4-cyclodiphosphate + 2 Reduced ferredoxin <=> 1-Hydroxy-2-methyl-2-butenyl 4-diphosphate + H2O + 2 Oxidized ferredoxin (R08689, EC 1.17.7.1). Catalysed by (E)-4-hydroxy-3-methylbut-2-enyl-diphosphate synthase: ispG (L0C25_18270). Alternatively: 1-Hydroxy-2-methyl-2-butenyl 4-diphosphate + H2O + Oxidized flavodoxin <=> 2-C-Methyl-D-erythritol 2,4-cyclodiphosphate + Reduced flavodoxin (R10859, EC 1.17.7.3). Catalysed by (E)-4-hydroxy-3-methylbut-2-enyl-diphosphate synthase: ispG.
Step 7: 1-Hydroxy-2-methyl-2-butenyl 4-diphosphate => Isopentenyl diphosphate. 1-Hydroxy-2-methyl-2-butenyl 4-diphosphate + 2 Reduced ferredoxin + 2 H+ <=> Isopentenyl diphosphate + 2 Oxidized ferredoxin + H2O (R05884, EC 1.17.7.4). Catalysed by 4-hydroxy-3-methylbut-2-en-1-yl diphosphate reductase: L0C25_03955.
Step 8: Isopentenyl diphosphate <=> Dimethylallyl diphosphate. Reaction R01123. No gene is listed for this step.

[C10-C20 isoprenoid biosynthesis, bacteria (module M00364, partly present)]
Step 1: Dimethylallyl diphosphate + Isopentenyl diphosphate => Geranyl diphosphate. Dimethylallyl diphosphate + Isopentenyl diphosphate <=> Diphosphate + Geranyl diphosphate (R01658, EC 2.5.1.1). Catalysed by geranylgeranyl diphosphate synthase, type I: L0C25_23165.
Step 2: Geranyl diphosphate + Isopentenyl diphosphate => trans,trans-Farnesyl diphosphate. Geranyl diphosphate + Isopentenyl diphosphate <=> Diphosphate + trans,trans-Farnesyl diphosphate (R02003, EC 2.5.1.10). Catalysed by geranylgeranyl diphosphate synthase, type I: L0C25_23165.
Step 3: trans,trans-Farnesyl diphosphate + Isopentenyl diphosphate => Geranylgeranyl diphosphate. trans,trans-Farnesyl diphosphate + Isopentenyl diphosphate <=> Diphosphate + Geranylgeranyl diphosphate (R02061, EC 2.5.1.29). Catalysed by geranylgeranyl diphosphate synthase, type I: L0C25_23165.

[Further reactions]
* Acetyl-CoA <=> Acetoacetyl-CoA. 2 Acetyl-CoA <=> CoA + Acetoacetyl-CoA (R00238, EC 2.3.1.9). Catalysed by acetyl-CoA C-acetyltransferase: L0C25_02310, L0C25_08945, L0C25_17165, L0C25_20455.
* Geranyl diphosphate + Isopentenyl diphosphate => 2-cis,6-trans-Farnesyl diphosphate. Geranyl diphosphate + Isopentenyl diphosphate <=> 2-cis,6-trans-Farnesyl diphosphate + Diphosphate (R08528, EC 2.5.1.68). Catalysed by short-chain Z-isoprenyl diphosphate synthase: L0C25_04080, uppS (L0C25_21465).
* 1-Hydroxy-2-methyl-2-butenyl 4-diphosphate => Dimethylallyl diphosphate. Dimethylallyl diphosphate + 2 Oxidized ferredoxin + H2O <=> 1-Hydroxy-2-methyl-2-butenyl 4-diphosphate + 2 Reduced ferredoxin + 2 H+ (R08210, EC 1.17.7.4). Catalysed by 4-hydroxy-3-methylbut-2-en-1-yl diphosphate reductase: L0C25_03955.
* trans,trans-Farnesyl diphosphate => di-trans,poly-cis-Undecaprenyl diphosphate. trans,trans-Farnesyl diphosphate + 8 Isopentenyl diphosphate <=> di-trans,poly-cis-Undecaprenyl diphosphate + 8 Diphosphate (R06447, EC 2.5.1.31). Catalysed by undecaprenyl diphosphate synthase: L0C25_01215.
